Organism: Lacibacter luteus. Proteins placed by automatic annotation (unreviewed entries).

Sub-pathway: UDP from UMP (UMPK route)
Step 1 of 1: UMP kinase (EC 2.7.4.22). Genes: pyrH (ESA94_14900, A0A4Q1CGX1)
  UMP + ATP = UDP + ADP [RHEA:24400]

Sub-pathway: CTP from UDP
Step 2 of 2: CTP synthase (glutamine hydrolyzing) (EC 6.3.4.2). Genes: pyrG (ESA94_15265, A0A4V1M784)
  UTP + L-glutamine + ATP + H2O = CTP + L-glutamate + ADP + phosphate + 2 H(+) [RHEA:26426]
  L-glutamine + H2O = L-glutamate + NH4(+) [RHEA:15889]
  UTP + NH4(+) + ATP = CTP + ADP + phosphate + 2 H(+) [RHEA:16597]

Pathway: CTP biosynthesis via de novo pathway (pyrimidine metabolism) in Lacibacter luteus.
